Lipid metabolism > fatty acid metabolism > fatty acid desaturation > electron supply > cytochrome electron shuttle hemoprotein (Cyt-b5)
Oryza sativa Japonica Group, MapMan bin assignment (MapMan store resource 541)

Identifier: 5.1.7.1.2
Parent bin: Lipid metabolism > fatty acid metabolism > fatty acid desaturation > electron supply

Genes assigned to this bin (5):
LOC4323846 LOC4330160 LOC4337583 LOC4349127 LOC4351805
